Pathway: Peroxisome - Thiomicrolovo zhangzhouensis
KEGG pathway tzh04146
Organism: Thiomicrolovo zhangzhouensis (Prokaryotes > Bacteria > Campylobacterota > Thiomicrolovo)
The steps and any description are KEGG's general ones. This genome's genes are matched to them by orthology.
Only part of this genome's gene assignments is listed here.
Class: Cellular Processes > Transport and catabolism

[Genes]
WCX18_07600: superoxide dismutase [K04564; EC 1.15.1.1]
